# Chromatin organisation > post-translational histone modification > histone lysine methylation > JmjC group histone demethylase activities

Organism: Magnolia biondii
Source: MapMan bin assignment (PLAZA 5.0)

Chromatin organisation > post-translational histone modification > histone lysine methylation > JmjC group histone demethylase activities > histone demethylase (KDM3) (11):
MBI03_g13818_MAGBIO, MBI03_g34598_MAGBIO, MBI03_g34599_MAGBIO, MBI06_g44794_MAGBIO, MBI07_g40038_MAGBIO, MBI07_g40677_MAGBIO, MBI09_g14907_MAGBIO, MBI15_g00656_MAGBIO, MBI16_g00835_MAGBIO, MBI18_g26026_MAGBIO, MBI19_g13123_MAGBIO

Chromatin organisation > post-translational histone modification > histone lysine methylation > JmjC group histone demethylase activities > histone demethylase (JMJD6) (2):
MBI02_g33236_MAGBIO, MBI05_g40563_MAGBIO

Chromatin organisation > post-translational histone modification > histone lysine methylation > JmjC group histone demethylase activities > histone demethylase (PKDM7) (1):
- MBI07_g16915_MAGBIO

Chromatin organisation > post-translational histone modification > histone lysine methylation > JmjC group histone demethylase activities > histone demethylase (PKDM8) (1):
MBI04_g32197_MAGBIO

Chromatin organisation > post-translational histone modification > histone lysine methylation > JmjC group histone demethylase activities > histone demethylase (PKDM9) (1):
MBI18_g13999_MAGBIO

Chromatin organisation > post-translational histone modification > histone lysine methylation > JmjC group histone demethylase activities > histone demethylase (PKDM11) (2):
MBI16_g14603_MAGBIO, MBI16_g23863_MAGBIO

Chromatin organisation > post-translational histone modification > histone lysine methylation > JmjC group histone demethylase activities > histone demethylase (PKDM12) (2):
- MBI01_g05106_MAGBIO
- MBI01_g41296_MAGBIO

Identifier: 12.3.3.8
Parent bin: Chromatin organisation > post-translational histone modification > histone lysine methylation
Child terms with annotated genes: Chromatin organisation > post-translational histone modification > histone lysine methylation > JmjC group histone demethylase activities > histone demethylase (KDM3) (11); Chromatin organisation > post-translational histone modification > histone lysine methylation > JmjC group histone demethylase activities > histone demethylase (JMJD6) (2); Chromatin organisation > post-translational histone modification > histone lysine methylation > JmjC group histone demethylase activities > histone demethylase (PKDM7) (1); Chromatin organisation > post-translational histone modification > histone lysine methylation > JmjC group histone demethylase activities > histone demethylase (PKDM8) (1); Chromatin organisation > post-translational histone modification > histone lysine methylation > JmjC group histone demethylase activities > histone demethylase (PKDM9) (1); Chromatin organisation > post-translational histone modification > histone lysine methylation > JmjC group histone demethylase activities > histone demethylase (PKDM11) (2); Chromatin organisation > post-translational histone modification > histone lysine methylation > JmjC group histone demethylase activities > histone demethylase (PKDM12) (2)
